Organism: Sphingomonas horti. Proteins placed by automatic annotation (unreviewed entries).

Sub-pathway: L-isoleucine from 2-oxobutanoate
Step 1 of 4: acetolactate synthase (EC 2.2.1.6). Genes: ilvN (GON01_11765, A0A6I4J2X7), GON01_11760 (A0A6I4J3C9)
  2 pyruvate + H(+) = (2S)-2-acetolactate + CO2 [RHEA:25249]
Step 2 of 4: ketol-acid reductoisomerase (NADP(+)) (EC 1.1.1.86); ketol-acid reductoisomerase [NAD(P)(+)] (EC 1.1.1.383). Genes: ilvC (GON01_11770, A0A6I4J2D9)
  (2R)-2,3-dihydroxy-3-methylbutanoate + NADP(+) = (2S)-2-acetolactate + NADPH + H(+) [RHEA:22068]
  (2R,3R)-2,3-dihydroxy-3-methylpentanoate + NADP(+) = (S)-2-ethyl-2-hydroxy-3-oxobutanoate + NADPH + H(+) [RHEA:13493]
Step 3 of 4: dihydroxy-acid dehydratase (EC 4.2.1.9). Genes: ilvD (GON01_00920, A0A6I4IWU8)
  (2R)-2,3-dihydroxy-3-methylbutanoate = 3-methyl-2-oxobutanoate + H2O [RHEA:24809]
  (2R,3R)-2,3-dihydroxy-3-methylpentanoate = (S)-3-methyl-2-oxopentanoate + H2O [RHEA:27694]
Step 4 of 4: branched-chain-amino-acid transaminase (EC 2.6.1.42). Genes: GON01_14685 (A0A6I4J506)
  L-isoleucine + 2-oxoglutarate = (S)-3-methyl-2-oxopentanoate + L-glutamate [RHEA:24801]
  L-valine + 2-oxoglutarate = 3-methyl-2-oxobutanoate + L-glutamate [RHEA:24813]
  L-leucine + 2-oxoglutarate = 4-methyl-2-oxopentanoate + L-glutamate [RHEA:18321]

Pathway: L-isoleucine biosynthesis (amino-acid biosynthesis) in Sphingomonas horti.
